Eucgr.F02707 targets
Eucalyptus grandis, PlantRegMap

Method: promoter scan with the factor's binding motif, no further support

Genes with the motif in their promoter (959):
Eucgr.F00088, Eucgr.H00833, Eucgr.H00328, Eucgr.F01411, Eucgr.J02501, Eucgr.I00046, Eucgr.B00206, Eucgr.E00828, Eucgr.F02754, Eucgr.E00015, Eucgr.F00134, Eucgr.J00883, Eucgr.K03283, Eucgr.J01158, Eucgr.J01766, Eucgr.A01534, Eucgr.I01763, Eucgr.E03424, Eucgr.G03094, Eucgr.G02768, Eucgr.K00732, Eucgr.I01562, Eucgr.H00837, Eucgr.F02594, Eucgr.A01978,
Eucgr.I00326, Eucgr.I01261, Eucgr.E00853, Eucgr.I02752, Eucgr.A00920, Eucgr.C00362, Eucgr.L02556, Eucgr.F02536, Eucgr.C01256, Eucgr.E01553, Eucgr.I00698, Eucgr.J02853, Eucgr.C00622, Eucgr.A00092, Eucgr.C00964, Eucgr.J00524, Eucgr.C03689, Eucgr.D01517, Eucgr.F01639, Eucgr.H03934, Eucgr.C03299, Eucgr.G02326, Eucgr.H03461, Eucgr.D01298, Eucgr.I02633,
Eucgr.L02809, Eucgr.C00355, Eucgr.K03496, Eucgr.C04172, Eucgr.H03653, Eucgr.J00180, Eucgr.C04035, Eucgr.I01203, Eucgr.C00164, Eucgr.B00672, Eucgr.E02304, Eucgr.K02518, Eucgr.J01119, Eucgr.C02590, Eucgr.K03479, Eucgr.C04317, Eucgr.H03222, Eucgr.D01752, Eucgr.I00101, Eucgr.C02513, Eucgr.C02332, Eucgr.K01262, Eucgr.D00806, Eucgr.I02007, Eucgr.C02213,
Eucgr.F02784, Eucgr.A01820, Eucgr.F02657, Eucgr.H03640, Eucgr.B03712, Eucgr.L01765, Eucgr.C01405, Eucgr.C02219, Eucgr.A01885, Eucgr.E00504, Eucgr.D01686, Eucgr.H00544, Eucgr.I00481, Eucgr.I02417, Eucgr.F00419, Eucgr.K02739, Eucgr.G00451, Eucgr.B01645, Eucgr.L03621, Eucgr.J00840, Eucgr.F01569, Eucgr.F01158, Eucgr.F02345, Eucgr.L01280, Eucgr.D00111,
Eucgr.C03367, Eucgr.J02123, Eucgr.H02616, Eucgr.E02145, Eucgr.D00876, Eucgr.F03150, Eucgr.H03882, Eucgr.B01419, Eucgr.F01951, Eucgr.K03282, Eucgr.G00497, Eucgr.B02869, Eucgr.I01288, Eucgr.D01979, Eucgr.F03813, Eucgr.D01416, Eucgr.E03237, Eucgr.E01791, Eucgr.L03176, Eucgr.C03560, Eucgr.F00417, Eucgr.F03787, Eucgr.H04838, Eucgr.H01119, Eucgr.J00580,
Eucgr.J00946, Eucgr.H02401, Eucgr.E03256, Eucgr.K01888, Eucgr.G02421, Eucgr.F03812, Eucgr.H04531, Eucgr.D00621, Eucgr.B02227, Eucgr.A00653, Eucgr.I02606, Eucgr.E02217, Eucgr.I01977, Eucgr.H03973, Eucgr.K00754, Eucgr.B02793, Eucgr.L00094, Eucgr.L01549, Eucgr.C02928, Eucgr.H00352, Eucgr.C02162, Eucgr.H01092, Eucgr.G01757, Eucgr.E01352, Eucgr.C02199,
Eucgr.A01784, Eucgr.H01133, Eucgr.K01630, Eucgr.H01430, Eucgr.H02540, Eucgr.A01025, Eucgr.L02976, Eucgr.F01242, Eucgr.L00524, Eucgr.C04142, Eucgr.L00160, Eucgr.H02134, Eucgr.F03053, Eucgr.F01909, Eucgr.G02543, Eucgr.B03874, Eucgr.L00118, Eucgr.I02202, Eucgr.H03258, Eucgr.A02432, Eucgr.G00712, Eucgr.J01772, Eucgr.J00667, Eucgr.C01814, Eucgr.H02778,
Eucgr.K00336, Eucgr.D00821, Eucgr.J01254, Eucgr.I01281, Eucgr.C01391, Eucgr.J00605, Eucgr.H01042, Eucgr.L00987, Eucgr.E02135, Eucgr.F03539, Eucgr.K00728, Eucgr.B02121, Eucgr.H00188, Eucgr.A02658, Eucgr.B01979, Eucgr.E01686, Eucgr.B03604, Eucgr.C00917, Eucgr.D00230, Eucgr.I00242, Eucgr.E01743, Eucgr.C01389, Eucgr.B00905, Eucgr.K02193, Eucgr.D02593,
Eucgr.E00459, Eucgr.F02440, Eucgr.K00200, Eucgr.K00293, Eucgr.F03283, Eucgr.I00164, Eucgr.K02567, Eucgr.B00705, Eucgr.C01248, Eucgr.L01968, Eucgr.L02583, Eucgr.C04398, Eucgr.H03601, Eucgr.G01497, Eucgr.L01721, Eucgr.H01053, Eucgr.H04850, Eucgr.I02270, Eucgr.B01148, Eucgr.A02855, Eucgr.K02966, Eucgr.K01687, Eucgr.E04172, Eucgr.F01184, Eucgr.L01145,
Eucgr.H03801, Eucgr.C02097, Eucgr.C01476, Eucgr.K03052, Eucgr.D01257, Eucgr.C04279, Eucgr.I01604, Eucgr.E04341, Eucgr.I00658, Eucgr.E02918, Eucgr.C03340, Eucgr.I00701, Eucgr.B02358, Eucgr.B02904, Eucgr.C02274, Eucgr.C00785, Eucgr.L01284, Eucgr.I01579, Eucgr.K00943, Eucgr.H04190, Eucgr.G02967, Eucgr.I00304, Eucgr.F03873, Eucgr.K02566, Eucgr.A00885,
Eucgr.H03138, Eucgr.J00249, Eucgr.D01648, Eucgr.A02991, Eucgr.K02760, Eucgr.L03721, Eucgr.J02432, Eucgr.E04056, Eucgr.I00094, Eucgr.B03695, Eucgr.K02300, Eucgr.J01409, Eucgr.J01994, Eucgr.J00842, Eucgr.I02105, Eucgr.H00522, Eucgr.I02340, Eucgr.B00016, Eucgr.A00298, Eucgr.I00209, Eucgr.F02597, Eucgr.H00649, Eucgr.B03733, Eucgr.H00853, Eucgr.A01238,
Eucgr.J00304, Eucgr.D02084, Eucgr.B02346, Eucgr.I00329, Eucgr.D01382, Eucgr.C00213, Eucgr.L03296, Eucgr.I01168, Eucgr.L00981, Eucgr.F04026, Eucgr.C00716, Eucgr.A00226, Eucgr.B00005, Eucgr.A02930, Eucgr.F02218, Eucgr.B02138, Eucgr.J00527, Eucgr.A00042, Eucgr.I00395, Eucgr.L02135, Eucgr.J01222, Eucgr.C02575, Eucgr.D01120, Eucgr.G02124, Eucgr.A02963,
Eucgr.L03521, Eucgr.I00474, Eucgr.I02262, Eucgr.F02178, Eucgr.F03045, Eucgr.I01657, Eucgr.E03886, Eucgr.E01396, Eucgr.L00790, Eucgr.H04501, Eucgr.I01918, Eucgr.G01881, Eucgr.J01199, Eucgr.C03038, Eucgr.J02681, Eucgr.A00260, Eucgr.I01766, Eucgr.D01138, Eucgr.J00880, Eucgr.E02607, Eucgr.C02829, Eucgr.H04973, Eucgr.C01165, Eucgr.L00009, Eucgr.C03348,
Eucgr.H00466, Eucgr.A02312, Eucgr.E04232, Eucgr.F02061, Eucgr.J01039, Eucgr.K01054, Eucgr.K03418, Eucgr.D00110, Eucgr.J01257, Eucgr.B03529, Eucgr.K03550, Eucgr.H02622, Eucgr.E02661, Eucgr.J00746, Eucgr.C01044, Eucgr.I01070, Eucgr.J01205, Eucgr.E01434, Eucgr.D00122, Eucgr.H02538, Eucgr.C04131, Eucgr.D00285, Eucgr.E01082, Eucgr.F02482, Eucgr.L02392,
Eucgr.J00724, Eucgr.H02307, Eucgr.C03746, Eucgr.E00065, Eucgr.D00772, Eucgr.B01534, Eucgr.L01932, Eucgr.E01406, Eucgr.A01315, Eucgr.L02322, Eucgr.L01189, Eucgr.L02279, Eucgr.B03451, Eucgr.B01480, Eucgr.J00013, Eucgr.H02794, Eucgr.J03076, Eucgr.K02494, Eucgr.H04300, Eucgr.G01354, Eucgr.K02897, Eucgr.J03067, Eucgr.C00875, Eucgr.D01226, Eucgr.L01430,
Eucgr.H04753, Eucgr.H00698, Eucgr.A02194, Eucgr.B01297, Eucgr.E03294, Eucgr.H01052, Eucgr.G01138, Eucgr.C01718, Eucgr.L01111, Eucgr.A00304, Eucgr.A02309, Eucgr.F00494, Eucgr.D02196, Eucgr.D00597, Eucgr.E03992, Eucgr.K01099, Eucgr.D01065, Eucgr.J02856, Eucgr.I00453, Eucgr.B00371, Eucgr.H01384, Eucgr.G00559, Eucgr.H03693, Eucgr.A01543, Eucgr.A01135,
Eucgr.J01591, Eucgr.I01131, Eucgr.H03408, Eucgr.L03260, Eucgr.J00153, Eucgr.D01339, Eucgr.H03414, Eucgr.A00225, Eucgr.G01439, Eucgr.F02302, Eucgr.G02493, Eucgr.D02097, Eucgr.H01524, Eucgr.H05012, Eucgr.D00536, Eucgr.L00929, Eucgr.H05061, Eucgr.G03245, Eucgr.G00496, Eucgr.F02185, Eucgr.A02413, Eucgr.B00120, Eucgr.G01743, Eucgr.I00391, Eucgr.K02754,
Eucgr.H00802, Eucgr.A01276, Eucgr.H03657, Eucgr.C00022, Eucgr.F02150, Eucgr.C01955, Eucgr.J02836, Eucgr.F02139, Eucgr.D00945, Eucgr.A02301, Eucgr.D02086, Eucgr.A02502, Eucgr.H04691, Eucgr.F03833, Eucgr.E02880, Eucgr.C02949, Eucgr.H00490, Eucgr.G01541, Eucgr.K02861, Eucgr.C00818, Eucgr.C02516, Eucgr.A00883, Eucgr.I01791, Eucgr.A01466, Eucgr.C00252,
Eucgr.G00356, Eucgr.K03600, Eucgr.C00070, Eucgr.I00224, Eucgr.C00956, Eucgr.K03470, Eucgr.D00656, Eucgr.D00639, Eucgr.L03134, Eucgr.H05084, Eucgr.K03056, Eucgr.G00493, Eucgr.G02649, Eucgr.H02566, Eucgr.J00070, Eucgr.A02355, Eucgr.J02944, Eucgr.A00507, Eucgr.H02488, Eucgr.D00465, Eucgr.J01478, Eucgr.C01300, Eucgr.F01012, Eucgr.E02955, Eucgr.K01328,
Eucgr.F02278, Eucgr.E01373, Eucgr.B00240, Eucgr.K01302, Eucgr.E02270, Eucgr.K00208, Eucgr.A01803, Eucgr.C00018, Eucgr.G02166, Eucgr.K01949, Eucgr.E00064, Eucgr.D00708, Eucgr.G02639, Eucgr.B02496, Eucgr.I01531, Eucgr.E02329, Eucgr.F02281, Eucgr.H03049, Eucgr.B01216, Eucgr.E00315, Eucgr.L00851, Eucgr.A02746, Eucgr.L00310, Eucgr.E00512, Eucgr.J00340,
Eucgr.B00571, Eucgr.C01068, Eucgr.H00640, Eucgr.A00412, Eucgr.A00532, Eucgr.B03318, Eucgr.F03983, Eucgr.D01149, Eucgr.K03476, Eucgr.D01992, Eucgr.A01541, Eucgr.F03729, Eucgr.K00581, Eucgr.K02276, Eucgr.I01283, Eucgr.D00248, Eucgr.C00448, Eucgr.F00081, Eucgr.C04018, Eucgr.C04160, Eucgr.B00121, Eucgr.F01145, Eucgr.E03810, Eucgr.D00563, Eucgr.E02409,
Eucgr.F03737, Eucgr.F01050, Eucgr.H00211, Eucgr.H00920, Eucgr.E03860, Eucgr.F01075, Eucgr.F01781, Eucgr.C01269, Eucgr.J00073, Eucgr.H00378, Eucgr.A01948, Eucgr.F04259, Eucgr.J01914, Eucgr.B00145, Eucgr.I01038, Eucgr.A00687, Eucgr.D01029, Eucgr.K03387, Eucgr.K00798, Eucgr.I00296, Eucgr.H02912, Eucgr.E00804, Eucgr.F04192, Eucgr.B00349, Eucgr.H04702,
Eucgr.H03695, Eucgr.F02669, Eucgr.J00867, Eucgr.K02234, Eucgr.J01605, Eucgr.G00788, Eucgr.A00303, Eucgr.E00702, Eucgr.B01015, Eucgr.H01603, Eucgr.E00042, Eucgr.E02847, Eucgr.E02874, Eucgr.F00831, Eucgr.A01225, Eucgr.F03861, Eucgr.I00623, Eucgr.D00455, Eucgr.K02649, Eucgr.C00422, Eucgr.C01945, Eucgr.H01359, Eucgr.F03487, Eucgr.H01399, Eucgr.E02015,
Eucgr.C03965, Eucgr.G03269, Eucgr.A00683, Eucgr.B02999, Eucgr.H03956, Eucgr.G02600, Eucgr.K01544, Eucgr.B01189, Eucgr.K03539, Eucgr.C02967, Eucgr.A01726, Eucgr.C01410, Eucgr.B00205, Eucgr.J00193, Eucgr.G01068, Eucgr.H02962, Eucgr.L01603, Eucgr.I02672, Eucgr.B02996, Eucgr.L00605, Eucgr.B02385, Eucgr.C02871, Eucgr.A00321, Eucgr.C04340, Eucgr.B03757,
Eucgr.F01102, Eucgr.H01158, Eucgr.J00583, Eucgr.B01294, Eucgr.D01660, Eucgr.C02351, Eucgr.A01580, Eucgr.E00650, Eucgr.H00280, Eucgr.J02121, Eucgr.G02349, Eucgr.J02471, Eucgr.C03616, Eucgr.F02320, Eucgr.J00814, Eucgr.B02866, Eucgr.G02454, Eucgr.G03357, Eucgr.E03483, Eucgr.J01351, Eucgr.E02934, Eucgr.J01401, Eucgr.C01413, Eucgr.L01252, Eucgr.B03755,
Eucgr.J00320, Eucgr.A01167, Eucgr.H00021, Eucgr.H03970, Eucgr.F02740, Eucgr.K00302, Eucgr.J01594, Eucgr.L01627, Eucgr.L02990, Eucgr.C00059, Eucgr.H01372, Eucgr.B00422, Eucgr.G00405, Eucgr.L00103, Eucgr.H00005, Eucgr.B03886, Eucgr.E01430, Eucgr.C00392, Eucgr.I02242, Eucgr.A02647, Eucgr.C04073, Eucgr.K00700, Eucgr.C03844, Eucgr.B01781, Eucgr.F01663,
Eucgr.H02888, Eucgr.J00020, Eucgr.C02777, Eucgr.A01332, Eucgr.F01789, Eucgr.A01926, Eucgr.C01106, Eucgr.A02394, Eucgr.F03276, Eucgr.C02392, Eucgr.E00339, Eucgr.C00118, Eucgr.E02947, Eucgr.C02362, Eucgr.H04335, Eucgr.K02810, Eucgr.J00788, Eucgr.H02597, Eucgr.C04164, Eucgr.E03924, Eucgr.D00438, Eucgr.J01256, Eucgr.F00555, Eucgr.E03818, Eucgr.B02136,
Eucgr.J02229, Eucgr.E03259, Eucgr.I00966, Eucgr.G00783, Eucgr.G02142, Eucgr.L01395, Eucgr.F01772, Eucgr.I02005, Eucgr.F01999, Eucgr.H00971, Eucgr.G01720, Eucgr.K02037, Eucgr.B02555, Eucgr.H04825, Eucgr.I02539, Eucgr.I02237, Eucgr.L00725, Eucgr.E02200, Eucgr.H03978, Eucgr.C02193, Eucgr.I01192, Eucgr.F01441, Eucgr.B03591, Eucgr.F00400, Eucgr.I01654,
Eucgr.D00342, Eucgr.F03055, Eucgr.J01099, Eucgr.K02882, Eucgr.G03238, Eucgr.D01984, Eucgr.C00182, Eucgr.D01884, Eucgr.C01519, Eucgr.J01941, Eucgr.C02787, Eucgr.C04326, Eucgr.K03005, Eucgr.H00747, Eucgr.L01544, Eucgr.L02675, Eucgr.J00458, Eucgr.H00697, Eucgr.D02173, Eucgr.F02790, Eucgr.G02529, Eucgr.I00195, Eucgr.L02565, Eucgr.B01105, Eucgr.C00320,
Eucgr.A02749, Eucgr.I01086, Eucgr.E02296, Eucgr.F03330, Eucgr.K01122, Eucgr.L01911, Eucgr.A00635, Eucgr.F02256, Eucgr.E00277, Eucgr.G02911, Eucgr.C03664, Eucgr.F03022, Eucgr.F01103, Eucgr.J00349, Eucgr.H05073, Eucgr.I01132, Eucgr.H03675, Eucgr.G02804, Eucgr.L01590, Eucgr.F04073, Eucgr.K02017, Eucgr.A02932, Eucgr.G01815, Eucgr.J03103, Eucgr.K03368,
Eucgr.H01287, Eucgr.D00315, Eucgr.A02070, Eucgr.B01306, Eucgr.C04095, Eucgr.A01257, Eucgr.J01644, Eucgr.C03331, Eucgr.H03761, Eucgr.J01083, Eucgr.K00815, Eucgr.C00646, Eucgr.E00841, Eucgr.L00845, Eucgr.H02450, Eucgr.D00262, Eucgr.H00142, Eucgr.B00875, Eucgr.E01146, Eucgr.D00228, Eucgr.A01169, Eucgr.G02235, Eucgr.B02030, Eucgr.C03727, Eucgr.G02908,
Eucgr.G01321, Eucgr.B03597, Eucgr.K03259, Eucgr.D00235, Eucgr.F02655, Eucgr.A01171, Eucgr.G03365, Eucgr.A02634, Eucgr.K02769, Eucgr.F01170, Eucgr.K00465, Eucgr.D01603, Eucgr.I01399, Eucgr.K02916, Eucgr.J01958, Eucgr.C04186, Eucgr.I01193, Eucgr.C02768, Eucgr.F03059, Eucgr.B03738, Eucgr.H00998, Eucgr.L03008, Eucgr.C01586, Eucgr.F01164, Eucgr.J03082,
Eucgr.B00583, Eucgr.H02221, Eucgr.H00348, Eucgr.E01114, Eucgr.F03503, Eucgr.B00199, Eucgr.H01974, Eucgr.I02538, Eucgr.K03403, Eucgr.B00858, Eucgr.B03979, Eucgr.K03171, Eucgr.A02247, Eucgr.F00328, Eucgr.C03818, Eucgr.H02803, Eucgr.I00158, Eucgr.D01898, Eucgr.K02991, Eucgr.I00549, Eucgr.H02806, Eucgr.J01817, Eucgr.I02036, Eucgr.H04866, Eucgr.A01471,
Eucgr.H03021, Eucgr.B01100, Eucgr.C01750, Eucgr.C04343, Eucgr.J02666, Eucgr.K02137, Eucgr.H04476, Eucgr.B03244, Eucgr.K03050, Eucgr.C03718, Eucgr.L01308, Eucgr.A01270, Eucgr.F03082, Eucgr.G02726, Eucgr.G03296, Eucgr.B01292, Eucgr.E02054, Eucgr.D00459, Eucgr.C00633, Eucgr.B02221, Eucgr.B03496, Eucgr.F02671, Eucgr.C00687, Eucgr.I02535, Eucgr.L00735,
Eucgr.H04967, Eucgr.F03177, Eucgr.G01465, Eucgr.I02697, Eucgr.H03856, Eucgr.E02415, Eucgr.K00299, Eucgr.B02272, Eucgr.C03701, Eucgr.F02634, Eucgr.B01395, Eucgr.B00295, Eucgr.H00432, Eucgr.G03382, Eucgr.A00027, Eucgr.L03307, Eucgr.D01940, Eucgr.L00023, Eucgr.F01711, Eucgr.L00026, Eucgr.A00447, Eucgr.K02804, Eucgr.B01441, Eucgr.C00830, Eucgr.F02630,
Eucgr.H03351, Eucgr.G00990, Eucgr.H01611, Eucgr.H04242, Eucgr.D00105, Eucgr.G02887, Eucgr.G01751, Eucgr.J01043, Eucgr.C01735, Eucgr.D01511, Eucgr.F02841, Eucgr.E03053, Eucgr.H03153, Eucgr.D01627, Eucgr.I00936, Eucgr.H04822, Eucgr.K01289, Eucgr.J01253, Eucgr.F02219, Eucgr.I00566, Eucgr.H00596, Eucgr.E01170, Eucgr.F01908, Eucgr.H00780, Eucgr.F01595,
Eucgr.C02427, Eucgr.L01398, Eucgr.I01397, Eucgr.H04483, Eucgr.I02453, Eucgr.I02084, Eucgr.A02558, Eucgr.G02181, Eucgr.F00492, Eucgr.H01885, Eucgr.H02072, Eucgr.A01921, Eucgr.F02228, Eucgr.H00059, Eucgr.C03257, Eucgr.D00613, Eucgr.E00370, Eucgr.B01188, Eucgr.A00198, Eucgr.H04887, Eucgr.H00692, Eucgr.E00016, Eucgr.I02250, Eucgr.D02339, Eucgr.B01392,
Eucgr.H03873, Eucgr.G01659, Eucgr.E02130, Eucgr.H03331, Eucgr.D01316, Eucgr.I00187, Eucgr.G00570, Eucgr.A02357, Eucgr.H02080, Eucgr.L03351, Eucgr.K01330, Eucgr.A02759, Eucgr.K01317, Eucgr.F04205, Eucgr.E01546, Eucgr.L01718, Eucgr.E03984, Eucgr.B02409, Eucgr.G02915, Eucgr.H00689, Eucgr.C00072, Eucgr.F03047, Eucgr.J01116, Eucgr.B00574, Eucgr.H00642,
Eucgr.D00640, Eucgr.B03709, Eucgr.B01795, Eucgr.I01284, Eucgr.J01120, Eucgr.G01426, Eucgr.B02672, Eucgr.I02314, Eucgr.D01439
